EMBL GEMs Tepidanaerobacter syntrophicus JL: Vitamins and Cofactor Biosynthesis
Organism: Tepidanaerobacter syntrophicus JL
5 reactions and 3 genes.
The model file names no subsystems; reactions are grouped by the subsystem or pathway that their identifiers have in BiGG, VMH, KEGG or MetaCyc, so a group may be only a fragment of its pathway.

- 4-Amino-5-hydroxymethyl-2-methylpyrimidine + CTP -> 4-Amino-2-methyl-5-phosphomethylpyrimidine + CDP + H+ in the cytosol. Hydroxymethylpyrimidine kinase (CTP), encoded by WP_059032728.1.
- 4-Amino-5-hydroxymethyl-2-methylpyrimidine + UTP -> 4-Amino-2-methyl-5-phosphomethylpyrimidine + H+ + UDP in the cytosol. Hydroxymethylpyrimidine kinase (UTP), encoded by WP_059032728.1.
- 4-Amino-5-hydroxymethyl-2-methylpyrimidine + GTP -> 4-Amino-2-methyl-5-phosphomethylpyrimidine + GDP + H+ in the cytosol. Hydroxymethylpyrimidine kinase (GTP), encoded by WP_059032728.1.
- 2-C-methyl-D-erythritol 2,4-cyclodiphosphate + H+ + Ferredoxin (reduced form 4:2) -> 1-hydroxy-2-methyl-2-(E)-butenyl 4-diphosphate + H2O + Ferredoxin (oxidized form 4:2) in the cytosol. 2C-methyl-D-erythritol 2,4 cyclodiphosphate dehydratase, encoded by WP_059034100.1.
- D-4'-Phosphopantothenate + CTP + L-Cysteine -> N-((R)-4-Phosphopantothenoyl)-L-cysteine + CDP + H+ + Phosphate in the cytosol. Phosphopantothenate-cysteine ligase (EC 6.3.2.5), encoded by WP_059033822.1.

Genes: WP_059032728.1, WP_059034100.1, WP_059033822.1